Glycerophospholipid metabolism in Marinobacter vulgaris

Class: Membrane lipid metabolism. Proteins placed by automatic annotation (unreviewed entries).

Member: glycerol-3-phosphate dehydrogenase [NAD(P)(+)] (EC 1.1.1.94); glycerol-3-phosphate dehydrogenase (NAD(+)) (EC 1.1.1.8). Genes: gpsA (DIT71_08620, A0A2V3ZLW1)
  sn-glycerol 3-phosphate + NAD(+) = dihydroxyacetone phosphate + NADH + H(+) [RHEA:11092]
  sn-glycerol 3-phosphate + NADP(+) = dihydroxyacetone phosphate + NADPH + H(+) [RHEA:11096]
